Gemin7l1
Organism: Rattus norvegicus (translated from human by orthology)
Identifier: F1M629

Regulation collected from pathway and interaction resources:
- Signalling regulators without a cited paper, each activates Gemin7l1: A0A8I5XWH8, A6J0D1, A6J711, A6JJR8, A6K571, A6KGU5, Aaas, Clns1a, Csnk1e, Csnk2a1, Nup188, Nup205, Nup210, Nup214, Nup35, Nup43, Nup50, Nup85, Nup88, Nup93, Nup98, Seh1l, Tpr, Wdr77 [Wang]
- Binding partners, no direction known: A6H9R3 [DIP, HINT, HPRD, HuRI, IntAct, Lit-BM-17, SPIKE, Wang; PMID 15939020, 12065586, 26496610, 33754639, 33961781, 16189514, 25416956, 31515488, 32296183]; Ddx20 [HINT, Wang; PMID 26496610, 33961781]; Gemin2 [HINT, Wang; PMID 26496610, 33961781]; Gemin5 [HINT, Wang; PMID 26496610, 33961781]; Golm1 [HPRD, SPIKE; PMID 16169070]; Kat5 [HPRD, SPIKE; PMID 16169070]; Smn1 [HINT, HPRD, SPIKE, Wang; PMID 11748230, 12065586, 19928837, 33961781, 16189514]; Snrpe [HINT, HPRD; PMID 12065586, 33961781]; Snrpel1 [HINT, HPRD; PMID 12065586, 33961781]; Snrpepl2 [HINT, HPRD; PMID 12065586, 33961781]; Strap [HINT, HPRD, IntAct, SPIKE; PMID 15848170, 26496610, 33961781]